L-isoleucine biosynthesis in Pseudocercospora fuligena

Class: Amino-acid biosynthesis. Proteins placed by automatic annotation (unreviewed entries).

Sub-pathway: 2-oxobutanoate from L-threonine
Step 1 of 1: threonine ammonia-lyase (EC 4.3.1.19). Genes: HII31_08873 (A0A8H6RBY7)
  L-threonine = 2-oxobutanoate + NH4(+) [RHEA:22108]

Sub-pathway: L-isoleucine from 2-oxobutanoate
Step 1 of 4: acetolactate synthase (EC 2.2.1.6). Genes: HII31_06282 (A0A8H6VHZ2)
  2 pyruvate + H(+) = (2S)-2-acetolactate + CO2 [RHEA:25249]
Step 2 of 4: ketol-acid reductoisomerase (NADP(+)) (EC 1.1.1.86); ketol-acid reductoisomerase [NAD(P)(+)] (EC 1.1.1.383). Genes: HII31_10163 (A0A8H6RCB2)
  (2R)-2,3-dihydroxy-3-methylbutanoate + NADP(+) = (2S)-2-acetolactate + NADPH + H(+) [RHEA:22068]
  (2R,3R)-2,3-dihydroxy-3-methylpentanoate + NADP(+) = (S)-2-ethyl-2-hydroxy-3-oxobutanoate + NADPH + H(+) [RHEA:13493]
Step 3 of 4: dihydroxy-acid dehydratase (EC 4.2.1.9). Genes: HII31_12298 (A0A8H6R9L3)
  (2R)-2,3-dihydroxy-3-methylbutanoate = 3-methyl-2-oxobutanoate + H2O [RHEA:24809]
  (2R,3R)-2,3-dihydroxy-3-methylpentanoate = (S)-3-methyl-2-oxopentanoate + H2O [RHEA:27694]
Step 3 of 4: dihydroxy-acid dehydratase (EC 4.2.1.9). Genes: HII31_10168 (A0A8H6R9J5)
  (2R,3R)-2,3-dihydroxy-3-methylpentanoate = (S)-3-methyl-2-oxopentanoate + H2O [RHEA:27694]
  (2R)-2,3-dihydroxy-3-methylbutanoate = 3-methyl-2-oxobutanoate + H2O [RHEA:24809]

Not placed at a step:
Other members. Genes: HII31_06227 (A0A8H6RKB3)
